Glycine, serine, alanine, and threonine metabolism in Bacteroides xylanisolvens ERR1022297
Subsystem of AGORA2 Bacteroides xylanisolvens ERR1022297, a genome-scale metabolic model of Bacteroides xylanisolvens ERR1022297, version 2.01. It holds 20 reactions and 31 genes.

1. aspartate kinase, irreversible (ASPKi)
   L-aspartate + ATP -> 4-Phospho-L-aspartate + ADP  (cytosol)
   Genes: ERR1022297.contigs.RAST.CDS.1946 or ERR1022297.contigs.RAST.CDS.5218 or ERR1022297.contigs.RAST.CDS.2049 or ERR1022297.contigs.RAST.CDS.2239

2. aspartate-semialdehyde dehydrogenase (ASAD), EC 1.2.1.11
   L-Aspartate 4-semialdehyde + NADP+ + phosphate <-> 4-Phospho-L-aspartate + H+ + NADPH  (cytosol)
   Genes: ERR1022297.contigs.RAST.CDS.1114 or ERR1022297.contigs.RAST.CDS.5560

3. Choline sulfate sulfohydrolase (CHOLSH), EC 3.1.6.6
   Choline sulfate + H2O -> Choline + H+ + sulfate  (cytosol)
   Genes: ERR1022297.contigs.RAST.CDS.2529

4. glycerate dehydrogenase (GLYD), EC 1.1.1.29
   H+ + 3-hydroxypyruvate + NADH <-> D-glycerate + NAD+  (cytosol)
   Genes: ERR1022297.contigs.RAST.CDS.6116

5. Glycerate dehydrogenase (NADP) (GLYDy), EC 1.1.1.79, 1.1.1.81
   H+ + 3-hydroxypyruvate + NADPH <-> D-glycerate + NADP+  (cytosol)
   Genes: ERR1022297.contigs.RAST.CDS.6116

6. homoserine dehydrogenase (NADH) (HSDx), EC 1.1.1.3
   L-homoserine + NAD+ <-> L-Aspartate 4-semialdehyde + H+ + NADH  (cytosol)
   Genes: ERR1022297.contigs.RAST.CDS.2049 or ERR1022297.contigs.RAST.CDS.5699

7. homoserine dehydrogenase (NADPH) (HSDy), EC 1.1.1.3
   L-homoserine + NADP+ <-> L-Aspartate 4-semialdehyde + H+ + NADPH  (cytosol)
   Genes: ERR1022297.contigs.RAST.CDS.2049 or ERR1022297.contigs.RAST.CDS.5699

8. homoserine kinase (HSK), EC 2.7.1.39
   ATP + L-homoserine -> ADP + H+ + O-phosphonato-L-homoserine(2-)  (cytosol)
   Genes: ERR1022297.contigs.RAST.CDS.5698

9. Threonine Synthase (THRS), EC 4.2.3.1
   H2O + O-phosphonato-L-homoserine(2-) -> phosphate + L-threonine  (cytosol)
   Genes: ERR1022297.contigs.RAST.CDS.2051 or ERR1022297.contigs.RAST.CDS.6574

10. Threonine Aldolase (THRAr), EC 4.1.2.5
   L-threonine <-> Acetaldehyde + Glycine  (cytosol)
   Genes: ERR1022297.contigs.RAST.CDS.3817 or ERR1022297.contigs.RAST.CDS.1029

11. glycine-cleavage complex (GCCa), EC 1.4.4.2
   Glycine + H+ + Lipoylprotein -> S-Aminomethyldihydrolipoylprotein + CO2  (cytosol)
   Genes: ERR1022297.contigs.RAST.CDS.760

12. glycine cleavage complex (GCCb), EC 2.1.2.10
   S-Aminomethyldihydrolipoylprotein + 5,6,7,8-Tetrahydrofolate -> Dihydrolipolprotein + 5,10-Methylenetetrahydrofolate + Ammonium  (cytosol)
   Genes: ERR1022297.contigs.RAST.CDS.5251 and ERR1022297.contigs.RAST.CDS.2482

13. glycine-cleavage complex (GCCc), EC 1.8.1.4
   Dihydrolipolprotein + NAD+ -> H+ + Lipoylprotein + NADH  (cytosol)
   Genes: ERR1022297.contigs.RAST.CDS.3793 or (ERR1022297.contigs.RAST.CDS.5251 and ERR1022297.contigs.RAST.CDS.760) or (unknown gene and ERR1022297.contigs.RAST.CDS.5251 and unknown gene)

14. Glycine Hydroxymethyltransferase, Reversible (GHMT2r), EC 2.1.2.1
   L-serine + 5,6,7,8-Tetrahydrofolate <-> Glycine + H2O + 5,10-Methylenetetrahydrofolate  (cytosol)
   Genes: ERR1022297.contigs.RAST.CDS.6467 or ERR1022297.contigs.RAST.CDS.5963

15. glycine C-acetyltransferase (GLYAT), EC 2.3.1.29
   Acetyl-CoA + Glycine <-> L-2-amino-3-oxobutanoic acid + CoA  (cytosol)
   Genes: ERR1022297.contigs.RAST.CDS.1941

16. L-threonine dehydrogenase (THRD), EC 1.1.1.103
   NAD+ + L-threonine -> L-2-amino-3-oxobutanoic acid + H+ + NADH  (cytosol)
   Genes: ERR1022297.contigs.RAST.CDS.1940

17. L-Threonine Deaminase (THRD_L), EC 4.3.1.19
   L-threonine -> 2-Oxobutanoate + Ammonium  (cytosol)

18. 3-Phospho-D-glycerateNAD+ 2-oxidoreductase (PGCDr), EC 1.1.1.95
   3-Phospho-D-glycerate + NAD+ <-> 3-phosphonatooxypyruvate(3-) + H+ + NADH  (cytosol)
   Genes: ERR1022297.contigs.RAST.CDS.766 or ERR1022297.contigs.RAST.CDS.4633 or ERR1022297.contigs.RAST.CDS.4264 or ERR1022297.contigs.RAST.CDS.3349 or ERR1022297.contigs.RAST.CDS.218

19. Phosphoserine Transaminase (PSERT), EC 2.6.1.52
   3-phosphonatooxypyruvate(3-) + L-glutamate -> 2-Oxoglutarate + O-Phospho-L-serine  (cytosol)
   Genes: ERR1022297.contigs.RAST.CDS.767 or ERR1022297.contigs.RAST.CDS.4265

20. Phosphoserine Phosphatase (L-Serine) (PSP_L), EC 3.1.3.3
   H2O + O-Phospho-L-serine -> phosphate + L-serine  (cytosol)
   Genes: ERR1022297.contigs.RAST.CDS.4319 or ERR1022297.contigs.RAST.CDS.2930

Genes: ERR1022297.contigs.RAST.CDS.1114, ERR1022297.contigs.RAST.CDS.5560, ERR1022297.contigs.RAST.CDS.1946, ERR1022297.contigs.RAST.CDS.5218, ERR1022297.contigs.RAST.CDS.2049, ERR1022297.contigs.RAST.CDS.2239, ERR1022297.contigs.RAST.CDS.2529, ERR1022297.contigs.RAST.CDS.760, ERR1022297.contigs.RAST.CDS.5251, ERR1022297.contigs.RAST.CDS.2482, ERR1022297.contigs.RAST.CDS.3793, ERR1022297.contigs.RAST.CDS.6467, ERR1022297.contigs.RAST.CDS.5963, ERR1022297.contigs.RAST.CDS.1941, ERR1022297.contigs.RAST.CDS.6116, ERR1022297.contigs.RAST.CDS.5699, ERR1022297.contigs.RAST.CDS.5698, ERR1022297.contigs.RAST.CDS.766, ERR1022297.contigs.RAST.CDS.4633, ERR1022297.contigs.RAST.CDS.4264, ERR1022297.contigs.RAST.CDS.3349, ERR1022297.contigs.RAST.CDS.218, ERR1022297.contigs.RAST.CDS.767, ERR1022297.contigs.RAST.CDS.4265, ERR1022297.contigs.RAST.CDS.4319, ERR1022297.contigs.RAST.CDS.2930, ERR1022297.contigs.RAST.CDS.3817, ERR1022297.contigs.RAST.CDS.1029, ERR1022297.contigs.RAST.CDS.1940, ERR1022297.contigs.RAST.CDS.2051, ERR1022297.contigs.RAST.CDS.6574